LPS core biosynthesis in Chitinophaga agri

Class: Bacterial outer membrane biogenesis. Proteins placed by automatic annotation (unreviewed entries).

Member: lipid IVA 3-deoxy-D-manno-octulosonic acid transferase (EC 2.4.99.12). Genes: GWR21_23040 (A0A6B9ZK28)
  lipid IVA (E. coli) + CMP-3-deoxy-beta-D-manno-octulosonate = alpha-Kdo-(2->6)-lipid IVA (E. coli) + CMP + H(+) [RHEA:28066]
